AGORA2 Lactobacillus sanfranciscensis TMW 1 1304, a genome-scale metabolic model of Lactobacillus sanfranciscensis TMW 1 1304: subsystems with one or two reactions
Reactions are grouped by the subsystem they have in other AGORA2 strains.

- D-arabino-6-Phospho-hex-3-ulose <=> D-Fructose 6-phosphate in the cytoplasm. 6-phospho-3-hexuloisomerase (EC 5.3.1.27), encoded by LSA_RS07410.
Subsystem: Methane metabolism

- L-arabinitol + NADP+ <=> L-arabinose + H+ + NADPH in the cytoplasm. L-arabinitol:NADP oxidoreductase (EC 1.1.1.21), encoded by LSA_RS06120.
Subsystem: Pentose and glucuronate interconversions

- 2 Acetyl-CoA <=> Acetoacetyl-CoA + CoA in the cytoplasm. Acetyl Coenzyme A C-Acetyltransferase (EC 2.3.1.9), encoded by LSA_RS00595 or LSA_RS00595.
Subsystem: Tryptophan metabolism

- N(2)-acetyl-L-ornithine + H2O <=> Acetate + Ornithine in the cytoplasm. Acetylornithine deacetylase, reversible (EC 3.5.1.14, 3.5.1.16), encoded by LSA_RS05410 or LSA_RS07250 or LSA_RS07245 or LSA_RS04120.
- L-Glutamate 5-semialdehyde => 1-Pyrroline-5-carboxylate + H2O + H+ in the cytoplasm. L-Glutamate 5-Semialdehyde Dehydratase (Spontaneous), no gene assigned.
Subsystem: Urea cycle

- L-cysteinylglycine + H2O => L-cysteine + Glycine in the cytoplasm. Alanyl Aminopeptidase (Cys-Gly) (EC 3.4.11.1, 3.4.11.2, 3.4.11.23, 3.4.13.-, 3.4.13.18), encoded by LSA_RS01380.
- L-cysteinylglycine + L-glutamate => Reduced glutathione + H2O in the cytoplasm. Gamma-glutamyltransferase (EC 2.3.2.2), no gene assigned.
Subsystem: Glutathione metabolism

- R R 2 3 Butanediol + NAD+ <=> (R)-Acetoin + H+ + NADH in the cytoplasm. R R butanediol dehydrogenase (EC 1.1.1.4), encoded by LSA_RS00700.
Subsystem: Butanoate metabolism

- Holocarboxylase (biotin covalent bound to Lys residue of apoC) + ATP + Bicarbonate => ADP + Carboxybiotin-carboxyl-carrier protein + H+ + phosphate in the cytoplasm. biotin-carboxyl-carrier-protein:carbon-dioxide ligase (ADP-forming), encoded by LSA_RS06035 and LSA_RS06005 and LSA_RS06025 and unknown gene.
Subsystem: Biotin metabolism

- 2-Carboxy-2,5-dihydro-5-oxofuran-2-acetate + H+ => 5-Oxo-4,5-dihydrofuran-2-acetate + CO2 in the cytoplasm. 4-carboxymuconolactone decarboxylase (EC 4.1.1.44), encoded by LSA_RS00405.
Subsystem: Benzoate degradation

- D-Erythrose 4-phosphate + H2O + NAD+ <=> 4-Phospho-D-erythronate + 2 H+ + NADH in the cytoplasm. Erythrose 4-phosphate dehydrogenase (EC 1.2.1.72), encoded by LSA_RS02610.
- Glyceraldehyde 3-phosphate + L-glutamine + D-ribulose 5-phosphate(2-) => L-glutamate + 3 H2O + H+ + phosphate + Pyridoxal 5-phosphate in the cytoplasm. Pyridoxine biosynthesis glutamine amidotransferase (EC 2.4.2.-), no gene assigned.
Subsystem: Vitamin B6 metabolism

- 5-Fluorocytosine + H2O + H+ => 5-Fluorouracil + Ammonium in the cytoplasm. Cytosine Deaminase (5-Fluorocytosine), encoded by 714313.3.1371.peg.
Subsystem: Drug metabolism

- D-Glutamate <=> L-glutamate in the cytoplasm. glutamate racemase (EC 5.1.1.3), encoded by LSA_RS04415.
- ATP + L-glutamate + Ammonium => ADP + L-glutamine + H+ + phosphate in the cytoplasm. Glutamine Synthetase (EC 6.3.1.2), encoded by LSA_RS02155.
Subsystem: Glutamate metabolism

- ATP + L-glutamate + tRNA (Glu) => AMP + L-Glutamyl-tRNA(Glu) + Diphosphate in the cytoplasm. Glutamyl-tRNA synthetase (EC 6.1.1.17), encoded by LSA_RS02240.
Subsystem: tRNA Charging

- CO2 + H2O <=> H+ + Bicarbonate in the cytoplasm. Carboxylic Acid Dissociation (EC 4.2.1.1), no gene assigned.
Subsystem: Miscellaneous

- H2O + Diphosphate => H+ + 2 phosphate in the cytoplasm. Inorganic Diphosphatase (EC 3.6.1.1), encoded by LSA_RS03605.
Subsystem: Oxidative phosphorylation

- phosphate + Propanoyl-CoA => CoA + Propanoyl phosphate in the cytoplasm. Phosphate acetyltransferase (EC 2.3.1.8), encoded by LSA_RS02660.
- ADP + Propanoyl phosphate <=> ATP + Propionate in the cytoplasm. Propionate kinase (EC 2.7.2.1), encoded by LSA_RS04350.
Subsystem: Propanoate metabolism

- H2O + Sucrose => D-Fructose + D-glucose in the cytoplasm. sucrose hydrolyzing enzyme (EC 3.2.1.26), encoded by LSA_RS00880.
Subsystem: Plant polysaccharide degradation

- Hydrogen peroxide + Reduced thioredoxin => 2 H2O + Oxidized thioredoxin in the cytoplasm. hydrogen peroxide reductase (thioredoxin) (EC 1.11.1.7), encoded by LSA_RS01260 or LSA_RS04425.
Subsystem: ROS detoxification

- H2O + Peptide-L-methionine + Oxidized thioredoxin <=> Peptide-L-methionine (R)-S-oxide + Reduced thioredoxin in the cytoplasm. Peptide-methionine thioredoxin-disulfide S-oxidoreductase, encoded by LSA_RS03600.
Subsystem: Others

- H+ + NADPH + Oxidized thioredoxin <=> NADP+ + Reduced thioredoxin in the cytoplasm. Thioredoxin reductase (EC 1.8.1.9), encoded by LSA_RS02560 or LSA_RS01220.
Subsystem: Sulfur metabolism

- 2-Oxoglutarate + L-tyrosine <=> 3-(4-hydroxyphenyl)pyruvate + L-glutamate in the cytoplasm. Tyrosine Transaminase (EC 2.6.1.1, 2.6.1.5, 2.6.1.57, 2.6.1.9), encoded by LSA_RS00440 or LSA_RS04190 or LSA_RS01145.
Subsystem: Tyrosine metabolism

- ATP + D-glycerate => 3-Phospho-D-glycerate + ADP + H+ in the cytoplasm. ATP:(R)-Glycerate 3-Phosphotransferase Ec:2.7.1.31, encoded by LSA_RS06475.
Subsystem: Unassigned